Organism: Phyllostachys edulis
Source: MapMan bin assignment (PLAZA 5.0)

Genes assigned to this bin (20):
PH02Gene42310, PH02Gene00033, PH02Gene37114, PH02Gene45311, PH02Gene19218, PH02Gene49918, PH02Gene19017, PH02Gene36902, PH02Gene38403, PH02Gene51508, PH02Gene33575, PH02Gene33954, PH02Gene17271, PH02Gene12940, PH02Gene39314, PH02Gene03652, PH02Gene16833, PH02Gene05886, PH02Gene39925, PH02Gene36538

MapMan bin: Phytohormone action > abscisic acid > perception and signalling > receptor activities > cytoplasm-localized receptor complex > receptor component PYL/RCAR
Identifier: 11.1.2.1.1.1
Parent bin: Phytohormone action > abscisic acid > perception and signalling > receptor activities > cytoplasm-localized receptor complex
